A KEGG organism pathway
Organism: Pyrodictium abyssi (Prokaryotes > Archaea > Thermoproteota > Pyrodictium)
The steps and any description are KEGG's general ones. This genome's genes are matched to them by orthology.

Reactions:
* Maleic acid <=> Fumarate (R01087, EC 5.2.1.1). Catalysed by maleate isomerase: PABY_06760.
* Nicotinate D-ribonucleotide <=> Deamino-NAD+. ATP + Nicotinate D-ribonucleotide <=> Diphosphate + Deamino-NAD+ (R03005, EC 2.7.7.1). Catalysed by nicotinamide-nucleotide adenylyltransferase: PABY_02260, PABY_09700.
* Deamino-NAD+ => NAD+. ATP + Deamino-NAD+ + Ammonia <=> AMP + Diphosphate + NAD+ (R00189, EC 6.3.1.5). Catalysed by NAD+ synthase: PABY_16620.
* Nicotinate D-ribonucleotide <=> Nicotinate. Nicotinate D-ribonucleotide + Diphosphate + ADP + Orthophosphate <=> Nicotinate + 5-Phospho-alpha-D-ribose 1-diphosphate + ATP + H2O + H+ (R01724, EC 6.3.4.21). Catalysed by nicotinate phosphoribosyltransferase: PABY_10440.
* Nicotinate D-ribonucleotide => Nicotinate D-ribonucleoside. Nicotinate D-ribonucleotide + H2O <=> Nicotinate D-ribonucleoside + Orthophosphate (R03346, EC 3.1.3.5). Catalysed by 5'/3'-nucleotidase: surE (PABY_07810).
* Nicotinamide D-ribonucleotide <=> NAD+. ATP + Nicotinamide D-ribonucleotide <=> Diphosphate + NAD+ (R00137, EC 2.7.7.1). Catalysed by nicotinamide-nucleotide adenylyltransferase: PABY_02260, PABY_09700.
* NAD+ => NADP+. ATP + NAD+ <=> ADP + NADP+ (R00104, EC 2.7.1.23). Catalysed by NAD+ kinase: PABY_23470.
* NAD+ => Nicotinamide. NAD+ + Histone N6-acetyl-L-lysine + H2O <=> Nicotinamide + Histone-L-lysine + O-Acetyl-ADP-ribose + H+ (R10633, EC 2.3.1.286). Catalysed by NAD-dependent protein deacetylase/lipoamidase: cobB (PABY_14780).
* NAD+ => Nicotinamide. NAD+ + Protein N6-acetyl-L-lysine + H2O <=> Nicotinamide + Protein lysine + O-Acetyl-ADP-ribose + H+ (R10634, EC 2.3.1.286). Catalysed by NAD-dependent protein deacetylase/lipoamidase: cobB.
* Nicotinamide D-ribonucleotide => Nicotinamide-beta-riboside. Nicotinamide D-ribonucleotide + H2O <=> Nicotinamide-beta-riboside + Orthophosphate (R02323, EC 3.1.3.5). Catalysed by 5'/3'-nucleotidase: surE.

Compounds on the reference map, across all species:
NAD+; NADP+; Pyruvate; Succinate; L-Aspartate; Glycerone phosphate; Fumarate; Nicotinamide; Propanoate; Succinate semialdehyde; Nicotinate; 4-Aminobutanoate; Nicotinamide D-ribonucleotide; Nicotine; Deamino-NAD+; 2,3-Dimethylmaleate; 6-Hydroxynicotinate; (S)-6-Hydroxynicotine; 2,5-Dihydroxypyridine; Nicotinate D-ribonucleotide; 6-Hydroxypseudooxynicotine; Maleic acid; Maleamate; Methylitaconate; 1-Methylnicotinamide; 2-Methyleneglutarate; (R)-6-Hydroxynicotine; 2,6-Dihydroxypyridine; Nicotinamide-beta-riboside; 2,3,6-Trihydroxypyridine; (2R,3S)-2,3-Dimethylmalate; Quinolinate; 6-Oxo-1,4,5,6-tetrahydronicotinate; Nicotinurate; Iminoaspartate; Nicotinate D-ribonucleoside; N1-Methyl-2-pyridone-5-carboxamide; N1-Methyl-4-pyridone-5-carboxamide; 1-Methylpyrrolinium; 2,6-Dihydroxynicotinate; 2,6-Dihydroxypseudooxynicotine; 4-Methylaminobutyrate; 2,6-Dihydroxy-N-methylmyosmine; Blue pigment; 2-Formylglutarate; (R)-Nicotine; (S)-2-(Hydroxymethyl)glutarate; N-Formylmaleamic acid; 4-Oxo-1-(3-pyridyl)-1-butanone; 3-Succinoylpyridine; 6-Hydroxy-3-succinoylpyridine; Pseudooxynicotine; 3,3'-Bipyridine-2,2',5,5',6,6'-hexol; 5-(N-Methyl-4,5-dihydro-1H-pyrrol-2-yl)pyridin-2-ol; N-Methylmyosmine

Name of this pathway: Nicotinate and nicotinamide metabolism - Pyrodictium abyssi
KEGG pathway pabi00760
Class: Metabolism > Metabolism of cofactors and vitamins

Related pathways:
* Citrate cycle (TCA cycle); Alanine, aspartate and glutamate metabolism; Tryptophan metabolism; Pyruvate metabolism; C5-Branched dibasic acid metabolism
